MapMan bin: Solute transport > carrier-mediated transport > MOP superfamily > MATE family
Species: Chondrus crispus
Database: MapMan bin assignment (Mercator4 X4, Ensembl Plants 39)
Identifier: 24.2.4.1
Parent bin: Solute transport > carrier-mediated transport > MOP superfamily
Child terms with annotated genes: Solute transport > carrier-mediated transport > MOP superfamily > MATE family > metabolite transporter (DTX-type) (1); Solute transport > carrier-mediated transport > MOP superfamily > MATE family > metal-citrate complex transporter (FRD-type) (1)

Solute transport > carrier-mediated transport > MOP superfamily > MATE family > metabolite transporter (DTX-type) (1):
CHC_T00007437001

Solute transport > carrier-mediated transport > MOP superfamily > MATE family > metal-citrate complex transporter (FRD-type) (1):
CHC_T00007437001
